Degradation of cysteine and homocysteine

Organism: Gallus gallus
Source: Reactome R-GGA-1614558; GO: sulfur amino acid catabolic process (GO:0000098)

Inferred computationally, by protein orthology, from the curated human pathway; names of forms and residue numbers follow that pathway's proteins.

Evidence (PubMed): 20162368

Part of: Sulfur amino acid metabolism
Contains the pathways:
- Sulfide oxidation to sulfate

Steps, following the curated links (steps without a link are placed after those that make their inputs):

Step 1: MPST and TXN2 enable the synthesis of disulfanide from CysS248-MPST
Reaction: TXN2 + CysS248-MPST -> 2xHC-TXN2 + HSS- + MPST
Takes place in: mitochondrial matrix
Enzyme or catalyst: CysS248-MPST:TXN2, oxidoreductase activity, acting on a sulfur group of donors, disulfide as acceptor (active unit: TXN2) (EC 1.8.4)
Where:
  CysS248-MPST: with L-cysteine persulfide at 248
  2xHC-TXN2: with L-cystine (cross-link) at 90
  HSS- = disulfanide
  CysS248-MPST:TXN2 = complex of TXN2, CysS248-MPST
Evidence (PubMed): 16195549, 29055825, 28874874, 23413359, 23698001
Next: step 5, step 3, step 2, step 6

Step 2: MPST transfers sulfur atom from 3MPYR to form CysS248-MPST
Reaction: 3MPYR + MPST -> CysS248-MPST + PYR
Takes place in: mitochondrial matrix
Enzyme or catalyst: MPST, sulfurtransferase activity (EC 2.8.1)
Where:
  3MPYR = 3-mercaptopyruvate
  PYR = pyruvate
Evidence (PubMed): 24055470, 25267801, 29055825, 28874874, 23646934, 26437775, 23413359, 27484215
Next: step 1

Step 3: MPST transfers sulfur atom from 3MPYR to HSO3- to form S2O3(2-) and PYR
Reaction: HSO3- + 3MPYR -> S2O3(2-) + PYR
Takes place in: mitochondrial matrix
Enzyme or catalyst: MPST, sulfurtransferase activity (EC 2.8.1)
Where:
  HSO3- = hydrogensulfite
  S2O3(2-) = trioxidosulfanidosulfate(1-)
Evidence (PubMed): 20191298, 18855522, 21527544, 21937432, 19605461, 23698001
Next: step 4

Step 4: TST transfers sulfur from S2O3(2-) to HCN to form HSCN
Reaction: S2O3(2-) [mitochondrial matrix] + HCN [mitochondrial matrix] -> 2 H+ [peroxisomal matrix] + SO3(2-) [mitochondrial matrix] + HSCN [mitochondrial matrix]
Enzyme or catalyst: TST [mitochondrial matrix], thiosulfate-cyanide sulfurtransferase activity (EC 2.8.1.1)
Where:
  HCN = hydrogen cyanide
  SO3(2-) = sulfite
  HSCN = thiocyanate
Evidence (PubMed): 21285466, 9070219, 19625201, 18872649, 3526995, 26140275

Step 5: MPST transfers sulfur from 3MPYR to HCN to form HSCN
Reaction: 3MPYR + HCN -> HSCN + PYR
Takes place in: mitochondrial matrix
Enzyme or catalyst: MPST, sulfurtransferase activity (EC 2.8.1)
Evidence (PubMed): 21285466, 10506943, 22392971, 19625201, 20705081, 18872649, 3526995, 26140275, 28412453

Step 6: MPST transfers sulfur from sulfanegen to HCN to form HSCN
Reaction: sulfanegen + 2 HCN -> 2 HSCN + 2 PYR
Takes place in: mitochondrial matrix
Enzyme or catalyst: MPST, sulfurtransferase activity (EC 2.8.1)
Where:
  sulfanegen = sulfanegen [Guide to Pharmacology:9830]
Evidence (PubMed): 21285466, 22392971, 27308865, 12871026, 20705081, 3526995, 26140275

Step 7: PXLP-K333-GADL1 decarboxylates CSA to HTAU
Reaction: CSA + H+ -> CO2 + HTAU
Takes place in: cytosol
Enzyme or catalyst: PXLP-K333-GADL1 dimer, carboxy-lyase activity (EC 4.1.1)
Where:
  CSA = 3-sulfino-L-alanine(1-)
  HTAU = hypotaurine zwitterion
  PXLP-K333-GADL1 dimer = complex of 2 PXLP-K333-GADL1
  PXLP-K333-GADL1: with N6-pyridoxal phosphate-L-lysine at 333
Evidence (PubMed): 22718265, 29372909, 23038267
Next: step 9

Step 8: ADO oxidises 2AET to HTAU
Reaction: O2 + 2AET -> HTAU + H+
Takes place in: cytosol
Enzyme or catalyst: ADO:Fe2+, cysteamine dioxygenase activity (EC 1.13.11.19)
Where:
  2AET = cysteaminium
  ADO:Fe2+ = complex of Fe2+, ADO
Evidence (PubMed): 17581819
Next: step 9

Step 9: FMO1:FAD oxidizes HTAU to TAU
Reaction: NADPH + HTAU + H+ + O2 -> H2O + TAU + NADP+
Takes place in: cytosol
Enzyme or catalyst: FMO1:FAD [endoplasmic reticulum membrane], hypotaurine monooxygenase activity (active unit: FMO3) (EC 1.14.13.8)
Where:
  TAU = taurine zwitterion
  FMO1:FAD = complex of FMO3, FAD
Evidence (PubMed): 32156684

Step 10: Cysteine is degraded to pyruvate and H2S
Reaction: L-Cys + H2O -> H+ + NH4+ + H2S + PYR
Takes place in: cytosol
Enzyme or catalyst: PXLP-K212-CTH tetramer, carbon-sulfur lyase activity (EC 4.4)
Where:
  L-Cys = L-cysteine zwitterion
  H2S = hydrosulfide
  PXLP-K212-CTH tetramer = complex of 4 PXLP-K212-CTH
  PXLP-K212-CTH: with N6-pyridoxal phosphate-L-lysine at 212
Evidence (PubMed): 19261609, 10212249
Follows, from another pathway: PXLP-K212-CTH cleaves L-Cystathionine (in Cysteine formation from homocysteine)

Step 11: CDO1:Fe2+ oxidises L-Cys to 3-Sulfinoalanine
Reaction: O2 + L-Cys -> 3-Sulfinoalanine + H+
Takes place in: cytosol
Enzyme or catalyst: CDO1:Fe2+, cysteine dioxygenase activity (EC 1.13.11.20)
Where:
  3-Sulfinoalanine = 3-sulfino-L-alanine(1-)
  CDO1:Fe2+ = complex of Fe2+, CDO1
Evidence (PubMed): 17135237
Follows, from another pathway: PXLP-K212-CTH cleaves L-Cystathionine (in Cysteine formation from homocysteine)

Step 12: Homocysteine is degraded to oxobutanoate and H2S
Reaction: HCYS + H2O -> 2OBUTA + H+ + H2S + NH4+
Takes place in: cytosol
Enzyme or catalyst: PXLP-K212-CTH tetramer, homocysteine desulfhydrase activity (EC 4.4.1.2)
Where:
  HCYS = L-homocysteine zwitterion
  2OBUTA = 2-oxobutanoate
Evidence (PubMed): 19261609, 10212249
Follows, from another pathway: AHCY:NAD+ tetramer hydrolyses AdoHcy (in Sulfur amino acid metabolism)

Step 13: Excess homocysteine yields homolanthionine and H2S
Reaction: 2 HCYS -> H+ + H2S + HLAN
Takes place in: cytosol
Enzyme or catalyst: PXLP-K212-CTH tetramer, carbon-sulfur lyase activity (EC 4.4)
Activated by: HCYS
Where:
  HLAN = L-homolanthionine dizwitterion
Evidence (PubMed): 19261609, 10212249
Follows, from another pathway: AHCY:NAD+ tetramer hydrolyses AdoHcy (in Sulfur amino acid metabolism)

Step 14: Excess cysteine yields lanthionine and H2S
Reaction: 2 L-Cys -> H+ + L-Lanthionine + H2S
Takes place in: cytosol
Enzyme or catalyst: PXLP-K212-CTH tetramer, carbon-sulfur lyase activity (EC 4.4)
Activated by: L-Cys
Where:
  L-Lanthionine = L-lanthionine dizwitterion
Evidence (PubMed): 19261609, 10212249
Follows, from another pathway: PXLP-K212-CTH cleaves L-Cystathionine (in Cysteine formation from homocysteine)

Members (sub-pathways included) (10): ADO, CDO1, CTH, FMO3, GADL1, MPST, SLC25A10, SUOX, TST, TXN2